Organism: Trochodendron aralioides
Source: MapMan bin assignment (PLAZA 5.0)

Genes assigned to this bin (2):
- TAR636G1194
- TAR636G3693

MapMan bin: External stimuli response > symbiont > solute transport > phosphate transporter (PT4)
Identifier: 26.10.4.2
Parent bin: External stimuli response > symbiont > solute transport
